L-proline degradation into L-glutamate in Grosmannia clavigera kw1407

Class: Amino-acid degradation. Proteins placed by automatic annotation (unreviewed entries).

Sub-pathway: L-glutamate from L-proline
Step 2 of 2: L-glutamate gamma-semialdehyde dehydrogenase (EC 1.2.1.88). Genes: CMQ_8260 (F0XKU2)
  L-glutamate 5-semialdehyde + NAD(+) + H2O = L-glutamate + NADH + 2 H(+) [RHEA:30235]
